A KEGG organism pathway
Organism: Comamonas terrigena (Prokaryotes > Bacteria > Betaproteobacteria > Comamonas)
Genes are placed on KEGG's reference pathway by orthology. The organism may not use every step.
Only part of this genome's gene assignments is listed here.

Reactions:
2,5-Dichloro-carboxymethylenebut-2-en-4-olide => 2,5-Dichloro-4-oxohex-2-enedioate. 2,5-Dichloro-carboxymethylenebut-2-en-4-olide + H2O <=> 2,5-Dichloro-4-oxohex-2-enedioate (R06835, EC 3.1.1.45). Catalysed by carboxymethylenebutenolidase: CT3_02220, CT3_34630.
cis-2-Chloro-4-carboxymethylenebut-2-en-1,4-olide => 2-Chloromaleylacetate. cis-2-Chloro-4-carboxymethylenebut-2-en-1,4-olide + H2O <=> 2-Chloromaleylacetate (R05511, EC 3.1.1.45). Catalysed by carboxymethylenebutenolidase: CT3_02220, CT3_34630.
trans-4-Carboxymethylenebut-2-en-4-olide => 2-Maleylacetate. trans-4-Carboxymethylenebut-2-en-4-olide + H2O <=> 2-Maleylacetate (R06838, EC 3.1.1.45). Catalysed by carboxymethylenebutenolidase: CT3_02220, CT3_34630.
cis-4-Carboxymethylenebut-2-en-4-olide => 2-Maleylacetate. cis-4-Carboxymethylenebut-2-en-4-olide + H2O <=> 2-Maleylacetate (R03893, EC 3.1.1.45). Catalysed by carboxymethylenebutenolidase: CT3_02220, CT3_34630.
Protoanemonin => cis-Acetylacrylate. Protoanemonin + H2O <=> cis-Acetylacrylate (R05510, EC 3.1.1.45). Catalysed by carboxymethylenebutenolidase: CT3_02220, CT3_34630.
2,3,5-Trichlorodienelactone => 2,3,5-Trichloromaleylacetate. 2,3,5-Trichlorodienelactone + H2O <=> 2,3,5-Trichloromaleylacetate (R09136, EC 3.1.1.45). Catalysed by carboxymethylenebutenolidase: CT3_02220, CT3_34630.

This pathway is Chlorocyclohexane and chlorobenzene degradation - Comamonas terrigena.
KEGG pathway ctez00361
Class: Metabolism > Xenobiotics biodegradation and metabolism
